Terpenoid backbone biosynthesis - Candidatus Nanopelagicus limnae
KEGG pathway abam00900
Organism: Candidatus Nanopelagicus limnae (Prokaryotes > Bacteria > Actinomycetota > Nanopelagicus)
Genes are placed on KEGG's reference pathway by orthology. The organism may not use every step.
Class: Metabolism > Metabolism of terpenoids and polyketides

Terpenoids, also known as isoprenoids, are a large class of natural products consisting of isoprene (C5) units. There are two biosynthetic pathways, the mevalonate pathway and the non-mevalonate pathway or the MEP/DOXP pathway, for the terpenoid building blocks: isopentenyl diphosphate (IPP) and dimethylallyl diphosphate (DMAPP). The action of prenyltransferases then generates higher-order building blocks: geranyl diphosphate (GPP), farsenyl diphosphate (FPP), and geranylgeranyl diphosphate (GGPP), which are the precursors of monoterpenoids (C10), sesquiterpenoids (C15), and diterpenoids (C20), respectively. Condensation of these building blocks gives rise to the precursors of sterols (C30) and carotenoids (C40). The MEP/DOXP pathway is absent in higher animals and fungi, but in green plants the MEP/DOXP and mevalonate pathways co-exist in separate cellular compartments. The MEP/DOXP pathway, operating in the plastids, is responsible for the formation of essential oil monoterpenes and linalyl acetate, some sesquiterpenes, diterpenes, and carotenoids and phytol. The mevalonate pathway, operating in the cytosol, gives rise to triterpenes, sterols, and most sesquiterpenes.

C5 isoprenoid biosynthesis, non-mevalonate pathway (module M00096, partly present)
1) D-Glyceraldehyde 3-phosphate + Pyruvate <=> 1-Deoxy-D-xylulose 5-phosphate. Pyruvate + D-Glyceraldehyde 3-phosphate <=> 1-Deoxy-D-xylulose 5-phosphate + CO2 (R05636, EC 2.2.1.7). Catalysed by 1-deoxy-D-xylulose-5-phosphate synthase: dxs (B1s21122_02510).
2) 1-Deoxy-D-xylulose 5-phosphate => 2-C-Methyl-D-erythritol 4-phosphate. 2-C-Methyl-D-erythritol 4-phosphate + NADP+ <=> 1-Deoxy-D-xylulose 5-phosphate + NADPH + H+ (R05688, EC 1.1.1.267). Catalysed by 1-deoxy-D-xylulose-5-phosphate reductoisomerase: B1s21122_04440.
3) 2-C-Methyl-D-erythritol 4-phosphate => 4-(Cytidine 5'-diphospho)-2-C-methyl-D-erythritol. 2-C-Methyl-D-erythritol 4-phosphate + CTP <=> 4-(Cytidine 5'-diphospho)-2-C-methyl-D-erythritol + Diphosphate (R05633, EC 2.7.7.60). Catalysed by 2-C-methyl-D-erythritol 4-phosphate cytidylyltransferase / 2-C-methyl-D-erythritol 2,4-cyclodiphosphate synthase: B1s21122_05765.
4) 4-(Cytidine 5'-diphospho)-2-C-methyl-D-erythritol => 2-Phospho-4-(cytidine 5'-diphospho)-2-C-methyl-D-erythritol. 4-(Cytidine 5'-diphospho)-2-C-methyl-D-erythritol + ATP <=> 2-Phospho-4-(cytidine 5'-diphospho)-2-C-methyl-D-erythritol + ADP (R05634, EC 2.7.1.148). Catalysed by 4-diphosphocytidyl-2-C-methyl-D-erythritol kinase: B1s21122_05545.
5) 2-Phospho-4-(cytidine 5'-diphospho)-2-C-methyl-D-erythritol => 2-C-Methyl-D-erythritol 2,4-cyclodiphosphate. 2-Phospho-4-(cytidine 5'-diphospho)-2-C-methyl-D-erythritol <=> 2-C-Methyl-D-erythritol 2,4-cyclodiphosphate + CMP (R05637, EC 4.6.1.12). Catalysed by 2-C-methyl-D-erythritol 4-phosphate cytidylyltransferase / 2-C-methyl-D-erythritol 2,4-cyclodiphosphate synthase: B1s21122_05765.
6) 2-C-Methyl-D-erythritol 2,4-cyclodiphosphate => 1-Hydroxy-2-methyl-2-butenyl 4-diphosphate. 2-C-Methyl-D-erythritol 2,4-cyclodiphosphate + 2 Reduced ferredoxin <=> 1-Hydroxy-2-methyl-2-butenyl 4-diphosphate + H2O + 2 Oxidized ferredoxin (R08689, EC 1.17.7.1). Catalysed by (E)-4-hydroxy-3-methylbut-2-enyl-diphosphate synthase: B1s21122_04430. Alternatively: 1-Hydroxy-2-methyl-2-butenyl 4-diphosphate + H2O + Oxidized flavodoxin <=> 2-C-Methyl-D-erythritol 2,4-cyclodiphosphate + Reduced flavodoxin (R10859, EC 1.17.7.3). Catalysed by (E)-4-hydroxy-3-methylbut-2-enyl-diphosphate synthase: B1s21122_04430.
7) 1-Hydroxy-2-methyl-2-butenyl 4-diphosphate => Isopentenyl diphosphate. 1-Hydroxy-2-methyl-2-butenyl 4-diphosphate + 2 Reduced ferredoxin + 2 H+ <=> Isopentenyl diphosphate + 2 Oxidized ferredoxin + H2O (R05884, EC 1.17.7.4). Catalysed by 4-hydroxy-3-methylbut-2-en-1-yl diphosphate reductase: B1s21122_05390.
8) Isopentenyl diphosphate <=> Dimethylallyl diphosphate. Reaction R01123. No gene is listed for this step.

C10-C20 isoprenoid biosynthesis, bacteria (module M00364, partly present)
1) Dimethylallyl diphosphate + Isopentenyl diphosphate => Geranyl diphosphate. Dimethylallyl diphosphate + Isopentenyl diphosphate <=> Diphosphate + Geranyl diphosphate (R01658, EC 2.5.1.1). Catalysed by geranylgeranyl diphosphate synthase, type I: B1s21122_03930.
2) Geranyl diphosphate + Isopentenyl diphosphate => trans,trans-Farnesyl diphosphate. Geranyl diphosphate + Isopentenyl diphosphate <=> Diphosphate + trans,trans-Farnesyl diphosphate (R02003, EC 2.5.1.10). Catalysed by geranylgeranyl diphosphate synthase, type I: B1s21122_03930.
3) trans,trans-Farnesyl diphosphate + Isopentenyl diphosphate => Geranylgeranyl diphosphate. trans,trans-Farnesyl diphosphate + Isopentenyl diphosphate <=> Diphosphate + Geranylgeranyl diphosphate (R02061, EC 2.5.1.29). Catalysed by geranylgeranyl diphosphate synthase, type I: B1s21122_03930.

Further reactions
  1-Hydroxy-2-methyl-2-butenyl 4-diphosphate => Dimethylallyl diphosphate. Dimethylallyl diphosphate + 2 Oxidized ferredoxin + H2O <=> 1-Hydroxy-2-methyl-2-butenyl 4-diphosphate + 2 Reduced ferredoxin + 2 H+ (R08210, EC 1.17.7.4). Catalysed by 4-hydroxy-3-methylbut-2-en-1-yl diphosphate reductase: B1s21122_05390.
